Aminobenzoate degradation - Reinekea forsetii
KEGG pathway rfo00627
Organism: Reinekea forsetii (Prokaryotes > Bacteria > other Gammaproteobacteria > Reinekea)
Projected from a reference pathway through KEGG orthologs, so not all of it need apply to this organism.
Class: Metabolism > Xenobiotics biodegradation and metabolism

## Reactions
Benzoyl phosphate => Benzoate. Benzoyl phosphate + H2O <=> Benzoate + Orthophosphate (R01421, EC 3.6.1.7). Catalysed by acylphosphatase: REIFOR_01017.
3,4-Dihydroxybenzoate => 4-Carboxy-2-hydroxymuconate semialdehyde. 3,4-Dihydroxybenzoate + Oxygen <=> 4-Carboxy-2-hydroxymuconate semialdehyde (R01632, EC 1.13.11.8). Catalysed by protocatechuate 4,5-dioxygenase, alpha chain: ligA (REIFOR_00545); protocatechuate 4,5-dioxygenase, beta chain: ligB (REIFOR_00546).
Phenol => Catechol. Phenol + Oxygen + NADPH + H+ <=> Catechol + NADP+ + H2O (R00815, EC 1.14.13.7). Catalysed by phenol 2-monooxygenase (NADPH): REIFOR_02480.
Phenol => 4-Hydroxybenzoate. 4-Hydroxybenzoate <=> Phenol + CO2 (R01238, EC 4.1.1.61). Catalysed by flavin prenyltransferase: REIFOR_00442.
3-O-Methylgallate => 2-Pyrone-4,6-dicarboxylate. 3-O-Methylgallate + Oxygen <=> 2-Pyrone-4,6-dicarboxylate + Methanol (R04280, EC 1.13.11.8). Catalysed by protocatechuate 4,5-dioxygenase, alpha chain: ligA; protocatechuate 4,5-dioxygenase, beta chain: ligB.
2-Pyrone-4,6-dicarboxylate => (1E)-4-Oxobut-1-ene-1,2,4-tricarboxylate. 2-Pyrone-4,6-dicarboxylate + H2O <=> (1E)-4-Oxobut-1-ene-1,2,4-tricarboxylate (R04277, EC 3.1.1.57). Catalysed by 2-pyrone-4,6-dicarboxylate lactonase: REIFOR_00531.
Gallate => (1E)-4-Oxobut-1-ene-1,2,4-tricarboxylate. Gallate + Oxygen <=> (1E)-4-Oxobut-1-ene-1,2,4-tricarboxylate (R09565, EC 1.13.11.8). Catalysed by protocatechuate 4,5-dioxygenase, alpha chain: ligA; protocatechuate 4,5-dioxygenase, beta chain: ligB.
3-O-Methylgallate => 4-Carboxy-2-hydroxy-6-methoxy-6-oxohexa-2,4-dienoate. 3-O-Methylgallate + Oxygen <=> 4-Carboxy-2-hydroxy-6-methoxy-6-oxohexa-2,4-dienoate (R09272, EC 1.13.11.8). Catalysed by protocatechuate 4,5-dioxygenase, alpha chain: ligA; protocatechuate 4,5-dioxygenase, beta chain: ligB.
2-Hydroxy-2-hydropyrone-4,6-dicarboxylate + NAD+ <=> 2-Pyrone-4,6-dicarboxylate + NADH + H+ (R04278, EC 1.1.1.312). Catalysed by 2-hydroxy-4-carboxymuconate semialdehyde hemiacetal dehydrogenase: REIFOR_00532.
2-Hydroxy-2-hydropyrone-4,6-dicarboxylate + NADP+ <=> 2-Pyrone-4,6-dicarboxylate + NADPH + H+ (R04279, EC 1.1.1.312). Catalysed by 2-hydroxy-4-carboxymuconate semialdehyde hemiacetal dehydrogenase: REIFOR_00532.
